One subsystem of 2763670.3 (emmamglass/ProbioticsAndWomensHealth), a genome-scale metabolic model of Coprococcus hominis (ex Arizal et al. 2022): 3 reactions and 5 genes.
The model file names no subsystems; reactions are grouped by the subsystem or pathway that their identifiers have in BiGG, VMH, KEGG or MetaCyc, so a group may be only a fragment of its pathway.
Gene identifiers with a prefix, such as vbc:C5Q97_18630, appear to be sequence matches in KEGG and can belong to other species.

1. 4-Carboxymuconolactone carboxy-lyase, EC 4.1.1.44
   4-Carboxymuconolactone + H+ → 3-oxoadipate-enol-lactone + CO2  (cytosol)
   Genes: vbc:C5Q97_18630 or dor:Desor_2580 or rto:RTO_28030

2. 4-Carboxymethylbut-3-en-4-olide enol-lactonohydrolase, EC 3.1.1.24
   3-oxoadipate-enol-lactone + H2O ⇌ 3-Oxoadipate + H+  (cytosol)
   Genes: mip:AXH82_06675

3. (S)-3-Hydroxybutanoyl-CoA:NADP+ oxidoreductase, EC 1.1.1.157
   NADPH + H+ + Acetoacetyl-CoA ⇌ NADP + (S)-3-Hydroxybutyryl-CoA  (cytosol)
   Genes: era:ERE_22570

Subsystem: Benzoate degradation